One subsystem of AGORA2 Bacteroides helcogenes P 36 108, a genome-scale metabolic model of Bacteroides helcogenes P 36 108, version 2.01: 25 reactions and 22 genes.

1. 4-amino-4-deoxychorismate synthase, EC 2.6.1.85
   chorismate + L-glutamine -> 4-amino-4-deoxychorismate + L-glutamate  (cytosol)
   Genes: BACHE_RS10240 or BACHE_RS10240 or BACHE_RS06185

2. 4-aminobenzoate synthase, EC 4.1.3.38
   4-amino-4-deoxychorismate -> 4-Aminobenzoate + H+ + Pyruvate  (cytosol)
   Genes: BACHE_RS06180

3. dihydropteroate synthase, EC 2.5.1.15
   2-Amino-4-hydroxy-6-hydroxymethyl-7,8-dihydropteridine + 4-Aminobenzoate -> Dihydropteroate + H2O  (cytosol)
   Genes: BACHE_RS01920

4. dihydrofolate synthase, EC 6.3.2.12
   ATP + Dihydropteroate + L-glutamate -> ADP + 7,8-Dihydrofolate + H+ + phosphate  (cytosol)
   Genes: BACHE_RS09435 and BACHE_RS09435

5. dihydrofolate reductase, EC 1.5.1.3
   7,8-Dihydrofolate + NADP+ <-> Folate + NADPH  (cytosol)
   Genes: BACHE_RS16280 or BACHE_RS00875

6. Dihydrofolate Reductase, EC 1.5.1.3
   7,8-Dihydrofolate + H+ + NADPH <-> NADP+ + 5,6,7,8-Tetrahydrofolate  (cytosol)
   Genes: BACHE_RS16280 or BACHE_RS00875

7. TetrahydrofolateL-glutamate gamma-ligase (ADP-forming), EC 6.3.2.17
   ATP + L-glutamate + 5,6,7,8-Tetrahydrofolate -> ADP + H+ + phosphate + Tetrahydrofolyl-[Glu](2)  (cytosol)
   Genes: BACHE_RS09435 and BACHE_RS09435

8. Formate-Tetrahydrofolate Ligase, EC 6.3.2.17
   ATP + Formate + 5,6,7,8-Tetrahydrofolate -> 10-Formyltetrahydrofolate + ADP + phosphate  (cytosol)
   Genes: BACHE_RS12245

9. Folylpolyglutamate Synthetase (10Fthf), EC 6.3.2.17
   10-Formyltetrahydrofolate + ATP + 4 L-glutamate -> 10-formyltetrahydrofolate-[Glu](5) + ADP + 3 H2O + H+ + phosphate  (cytosol)
   Genes: BACHE_RS09435 and BACHE_RS09435

10. formyltetrahydrofolate deformylase, EC 3.5.1.10
   10-Formyltetrahydrofolate + H2O -> Formate + H+ + 5,6,7,8-Tetrahydrofolate  (cytosol)
   Genes: BACHE_RS09320

11. Glutamate formiminotransferase (EC 2.1.2.5) @ Glutamate formyltransferase
   5-Formiminotetrahydrofolate + L-glutamate <-> N-Formimidoyl-L-glutamate + H+ + 5,6,7,8-Tetrahydrofolate  (cytosol)
   Genes: BACHE_RS05465

12. Methenyltetrahydrofolate Cyclohydrolase, EC 3.5.4.9
   H2O + 5,10-Methenyltetrahydrofolate <-> 10-Formyltetrahydrofolate + H+  (cytosol)
   Genes: BACHE_RS12245 or (BACHE_RS09080 and BACHE_RS09080)

13. dihydropteroate synthase, EC 2.5.1.15
   2-Amino-4-hydroxy-6-hydroxymethyl-7,8-dihydropteridine diphosphate + 4-Aminobenzoate -> Dihydropteroate + Diphosphate  (cytosol)
   Genes: BACHE_RS01920

14. alkaline phosphatase (Dihydroneopterin), EC 3.1.3.1
   7,8-dihydroneopterin 3-triphosphate(4-) + 3 H2O -> Dihydroneopterin + 2 H+ + 3 phosphate  (cytosol)
   Genes: BACHE_RS01845 or BACHE_RS00305 or BACHE_RS07665 or BACHE_RS16745

15. dihydroneopterin aldolase, EC 4.1.2.25
   Dihydroneopterin -> 2-Amino-4-hydroxy-6-hydroxymethyl-7,8-dihydropteridine + glycolaldehyde  (cytosol)
   Genes: BACHE_RS00025

16. 2-amino-4-hydroxy-6-hydroxymethyldihydropteridine diphosphokinase, EC 2.7.6.3
   2-Amino-4-hydroxy-6-hydroxymethyl-7,8-dihydropteridine + ATP -> 2-Amino-4-hydroxy-6-hydroxymethyl-7,8-dihydropteridine diphosphate + AMP + H+  (cytosol)
   Genes: BACHE_RS03810 or BACHE_RS12090

17. Meso-diaminopimelate D-dehydrogenase, EC 1.4.1.16
   meso-2,6-Diaminoheptanedioate + H2O + NADP+ <-> H+ + L-2-Amino-6-oxopimelate + NADPH + Ammonium  (cytosol)
   Genes: BACHE_RS15900

18. formimidoyltransferase cyclodeaminase, EC 4.3.1.4
   5-Formiminotetrahydrofolate + 2 H+ -> 5,10-Methenyltetrahydrofolate + Ammonium  (cytosol)

19. Methylenetetrahydrofolate Dehydrogenase (NADP), EC 1.5.1.5
   5,10-Methylenetetrahydrofolate + NADP+ <-> 5,10-Methenyltetrahydrofolate + NADPH  (cytosol)
   Genes: BACHE_RS09080 and BACHE_RS09080

20. 5-Formethyltetrahydrofolate Cyclo-Ligase, EC 6.3.3.2
   5-formyltetrahydrofolate(2-) + ATP -> ADP + 5,10-Methenyltetrahydrofolate + phosphate  (cytosol)
   Genes: BACHE_RS07250

21. methylenetetrahydrofolate reductase NADPH2, EC 1.5.1.20
   5-Methyltetrahydrofolate + NADP+ <-> 2 H+ + 5,10-Methylenetetrahydrofolate + NADPH  (cytosol)
   Genes: BACHE_RS05825

22. GTP 7, 8-8, 9-Dihydrolase, EC 3.5.4.16
   GTP + H2O -> Formamidopyrimidine nucleoside triphosphate  (cytosol)
   Genes: BACHE_RS00395

23. Formamidopyrimidine Nucleoside Triphosphate 7, 8-8, 9-Dihydrolase, EC 3.5.4.16
   Formamidopyrimidine nucleoside triphosphate + H2O -> 2,5-Diaminopyrimidine nucleoside triphosphate + Formate + H+  (cytosol)
   Genes: BACHE_RS00395

24. GTP 7, 8-8, 9-Dihydrolase, EC 3.5.4.16
   2,5-Diaminopyrimidine nucleoside triphosphate -> 2,5-Diamino-6-(5-triphosphoryl-3,4-trihydroxy-2-oxopentyl)- amino-4-oxopyrimidine  (cytosol)
   Genes: BACHE_RS00395

25. 2-Amino-4-Hydroxy-6- (Erythro-1, 2, 3-Trihydroxypropyl) Dihydropteridine Triphosphate 7, 8-8, 9-Dihydrolase, EC 3.5.4.16
   7,8-dihydroneopterin 3-triphosphate(4-) + H2O -> 2,5-Diamino-6-(5-triphosphoryl-3,4-trihydroxy-2-oxopentyl)- amino-4-oxopyrimidine  (cytosol)
   Genes: BACHE_RS00395

Subsystem: Folate metabolism